L-lysine biosynthesis via DAP pathway in Flexilinea flocculi

Class: Amino-acid biosynthesis. Proteins placed by automatic annotation (unreviewed entries).

Sub-pathway: (S)-tetrahydrodipicolinate from L-aspartate
Step 1 of 4: aspartate kinase (EC 2.7.2.4). Genes: ATC1_131517 (A0A0S7BM65)
  L-aspartate + ATP = 4-phospho-L-aspartate + ADP [RHEA:23776]

Sub-pathway: L-lysine from DL-2,6-diaminopimelate
Step 1 of 1: diaminopimelate decarboxylase (EC 4.1.1.20). Genes: ATC1_131560 (A0A0S7BXW5)
  meso-2,6-diaminopimelate + H(+) = L-lysine + CO2 [RHEA:15101]

Sub-pathway: LL-2,6-diaminopimelate from (S)-tetrahydrodipicolinate (succinylase route)
Step 3 of 3: succinyl-diaminopimelate desuccinylase (EC 3.5.1.18). Genes: ATC1_12489 (A0A0K8PCT0)
  N-succinyl-(2S,6S)-2,6-diaminopimelate + H2O = (2S,6S)-2,6-diaminopimelate + succinate [RHEA:22608]
